MapMan bin: Protein translocation > nucleus > nucleocytoplasmic transport > cargo receptor activities > transport karyopherin (TNPO3)
Species: Cardamine hirsuta
Database: MapMan bin assignment (PLAZA 5.0)
Identifier: 23.5.1.2.15
Parent bin: Protein translocation > nucleus > nucleocytoplasmic transport > cargo receptor activities

Genes assigned to this bin (2):
- CARHR276380
- CARHR013280
